Alanine and Aspartate Metabolism in Acidihalobacter prosperus DSM 5130
Subsystem of EMBL GEMs Acidihalobacter prosperus DSM 5130, a genome-scale metabolic model of Acidihalobacter prosperus DSM 5130. It holds 8 reactions and 12 genes.
The model file names no subsystems; reactions are grouped by the subsystem or pathway that their identifiers have in BiGG, VMH, KEGG or MetaCyc, so a group may be only a fragment of its pathway.

1. Alanine racemase (ALAR), EC 5.1.1.1
   L-Alanine <-> D-Alanine  (cytosol)
   Genes: WP_038091256.1

2. D-Amino acid dehydrogenase (DAAD), EC 1.4.99.1
   D-Alanine + FAD + H2O -> FADH2 + Ammonium + Pyruvate  (cytosol)
   Genes: WP_038092158.1

3. L-alanine transaminase (ALATA_L), EC 2.6.1.2
   2-Oxoglutarate + L-Alanine <-> L-Glutamate + Pyruvate  (cytosol)
   Genes: WP_038092038.1 or WP_038092093.1

4. Aspartate transaminase (ASPTA), EC 2.6.1.1
   2-Oxoglutarate + L-Aspartate <-> L-Glutamate + Oxaloacetate  (cytosol)
   Genes: WP_038086745.1 or WP_052064274.1 or WP_065089525.1

5. Aspartate semialdehyde dehydrogenase  irreversible (ASADi), EC 1.2.1.11
   4-Phospho-L-aspartate + H+ + NADPH -> L-Aspartate 4-semialdehyde + NADP+ + Phosphate  (cytosol)
   Genes: WP_038091469.1

6. L-asparaginase (ASNN), EC 3.5.1.38
   L-Asparagine + H2O -> L-Aspartate + Ammonium  (cytosol)
   Genes: WP_038091647.1 or WP_038091712.1

7. Asparagine synthase (glutamine-hydrolysing) (ASNS1), EC 6.3.5.4
   L-Aspartate + ATP + L-Glutamine + H2O -> AMP + L-Asparagine + L-Glutamate + H+ + Diphosphate  (cytosol)
   Genes: WP_038092854.1

8. L-aspartate oxidase (ASPO1), EC 1.4.3.2
   L-Aspartate + H2O + O2 -> Hydrogen peroxide + Ammonium + Oxaloacetate  (cytosol)
   Genes: WP_052064079.1

Genes: WP_038091256.1, WP_038092038.1, WP_038092093.1, WP_038091469.1, WP_038091647.1, WP_038091712.1, WP_038092854.1, WP_052064079.1, WP_038086745.1, WP_052064274.1, WP_065089525.1, WP_038092158.1